Organism: Aquilegia oxysepala
Source: MapMan bin assignment (PLAZA 5.0)

Component OEC33/PsbO (1):
Aqoxy5G01743

Component OEC23/PsbP (1):
Aqoxy1G01593

Component OEC16/PsbQ (1):
Aqoxy4G02128

MapMan bin: Photosynthesis > photophosphorylation > photosystem II > PS-II complex > oxygen-evolving center (OEC) extrinsic components
Identifier: 1.1.1.2.2
Parent bin: Photosynthesis > photophosphorylation > photosystem II > PS-II complex
Child terms with annotated genes: Photosynthesis > photophosphorylation > photosystem II > PS-II complex > oxygen-evolving center (OEC) extrinsic components > component OEC33/PsbO (1); Photosynthesis > photophosphorylation > photosystem II > PS-II complex > oxygen-evolving center (OEC) extrinsic components > component OEC23/PsbP (1); Photosynthesis > photophosphorylation > photosystem II > PS-II complex > oxygen-evolving center (OEC) extrinsic components > component OEC16/PsbQ (1)
